Pyruvate fermentation in Inconstantimicrobium porci

Class: Fermentation. Proteins placed by automatic annotation (unreviewed entries).

Sub-pathway: formate from pyruvate
Step 1 of 1: formate C-acetyltransferase (EC 2.3.1.54). Genes: pflB (FYJ33_09075, A0A7X2MYS8)
  formate + acetyl-CoA = pyruvate + CoA [RHEA:11844]
